Fatty acid beta-oxidation in Monodelphis domestica

Class: Lipid metabolism. Proteins placed by automatic annotation (unreviewed entries).

Member: carnitine O-palmitoyltransferase (EC 2.3.1.21). Genes: ENSMODG00000006015.3 (F7AJN1)
  (R)-carnitine + hexadecanoyl-CoA = O-hexadecanoyl-(R)-carnitine + CoA [RHEA:12661]
Member: carnitine O-palmitoyltransferase (EC 2.3.1.21); carnitine O-octanoyltransferase (EC 2.3.1.137). Genes: ENSMODG00000027800.2 (K7E416)
  (R)-carnitine + hexadecanoyl-CoA = O-hexadecanoyl-(R)-carnitine + CoA [RHEA:12661]
  octanoyl-CoA + (R)-carnitine = O-octanoyl-(R)-carnitine + CoA [RHEA:17177]
  4,8-dimethylnonanoyl-CoA + (R)-carnitine = O-4,8-dimethylnonanoyl-(R)-carnitine + CoA [RHEA:44860]
  (5Z)-tetradecenoyl-CoA + (R)-carnitine = O-(5Z)-tetradecenoyl-(R)-carnitine + CoA [RHEA:44852]
  (9Z)-tetradecenoyl-CoA + (R)-carnitine = O-(9Z)-tetradecenoyl-(R)-carnitine + CoA [RHEA:44848]
  (R)-carnitine + (9Z)-octadecenoyl-CoA = O-(9Z)-octadecenoyl-(R)-carnitine + CoA [RHEA:44856]
  eicosanoyl-CoA + (R)-carnitine = O-eicosanoyl-(R)-carnitine + CoA [RHEA:44844]
  decanoyl-CoA + (R)-carnitine = O-decanoyl-(R)-carnitine + CoA [RHEA:44828]
  (R)-carnitine + octadecanoyl-CoA = O-octadecanoyl-(R)-carnitine + CoA [RHEA:44840]
  dodecanoyl-CoA + (R)-carnitine = O-dodecanoyl-R-carnitine + CoA [RHEA:40279]
  tetradecanoyl-CoA + (R)-carnitine = O-tetradecanoyl-(R)-carnitine + CoA [RHEA:44832]
Member: enoyl-CoA hydratase (EC 4.2.1.17); long-chain-3-hydroxyacyl-CoA dehydrogenase (EC 1.1.1.211). Genes: HADHA (A0A5F8HCG7)
  a (3S)-3-hydroxyacyl-CoA = a (2E)-enoyl-CoA + H2O [RHEA:16105]
  a 4-saturated-(3S)-3-hydroxyacyl-CoA = a (3E)-enoyl-CoA + H2O [RHEA:20724]
  (3S)-hydroxyhexadecanoyl-CoA + NAD(+) = 3-oxohexadecanoyl-CoA + NADH + H(+) [RHEA:31159]
  (3S)-hydroxydecanoyl-CoA + NAD(+) = 3-oxodecanoyl-CoA + NADH + H(+) [RHEA:31187]
  (3S)-hydroxyhexadecanoyl-CoA = (2E)-hexadecenoyl-CoA + H2O [RHEA:31163]
  (3S)-hydroxyoctanoyl-CoA + NAD(+) = 3-oxooctanoyl-CoA + NADH + H(+) [RHEA:31195]
  (3S)-3-hydroxydodecanoyl-CoA = (2E)-dodecenoyl-CoA + H2O [RHEA:31075]
  (3S)-hydroxyoctanoyl-CoA = (2E)-octenoyl-CoA + H2O [RHEA:31199]
  (3S)-3-hydroxydodecanoyl-CoA + NAD(+) = 3-oxododecanoyl-CoA + NADH + H(+) [RHEA:31179]
  (3S)-hydroxytetradecanoyl-CoA + NAD(+) = 3-oxotetradecanoyl-CoA + NADH + H(+) [RHEA:31167]
  1'-[1,2-di-(9Z,12Z-octadecadienoyl)-sn-glycero-3-phospho]-3'-[1-(9Z,12Z-octadecadienoyl)-sn-glycero-3-phospho]-glycerol + (9Z)-octadecenoyl-CoA = 1'-[1,2-di-(9Z,12Z-octadecadienoyl)-sn-glycero-3-phospho]-3'-[1-(9Z,12Z-octadecadienoyl)-2-(9Z-octadecenoyl)-sn-glycero-3-phospho]-glycerol + CoA [RHEA:43676]
  1'-[1,2-di-(9Z,12Z-octadecadienoyl)-sn-glycero-3-phospho]-3'-[1-(9Z,12Z-octadecadienoyl)-sn-glycero-3-phospho]-glycerol + (9Z,12Z)-octadecadienoyl-CoA = 1',3'-bis-[1,2-di-(9Z,12Z-octadecadienoyl)-sn-glycero-3-phospho]-glycerol + CoA [RHEA:43672]
  a long-chain (3S)-3-hydroxy fatty acyl-CoA + NAD(+) = a long-chain 3-oxo-fatty acyl-CoA + NADH + H(+) [RHEA:52656]
  1'-[1,2-di-(9Z,12Z-octadecadienoyl)-sn-glycero-3-phospho]-3'-[1-(9Z,12Z-octadecadienoyl)-sn-glycero-3-phospho]-glycerol + hexadecanoyl-CoA = 1'-[1,2-di-(9Z,12Z-octadecadienoyl)-sn-glycero-3-phospho]-3'-[1-(9Z,12Z-octadecadienoyl)-2-hexadecanoyl-sn-glycero-3-phospho]-glycerol + CoA [RHEA:43680]
Member: enoyl-CoA hydratase (EC 4.2.1.17); long-chain-3-hydroxyacyl-CoA dehydrogenase (EC 1.1.1.211). Genes: HADHA (F7FE46)
  a (3S)-3-hydroxyacyl-CoA = a (2E)-enoyl-CoA + H2O [RHEA:16105]
  a 4-saturated-(3S)-3-hydroxyacyl-CoA = a (3E)-enoyl-CoA + H2O [RHEA:20724]
  (3S)-hydroxyhexadecanoyl-CoA + NAD(+) = 3-oxohexadecanoyl-CoA + NADH + H(+) [RHEA:31159]
  (3S)-hydroxydecanoyl-CoA + NAD(+) = 3-oxodecanoyl-CoA + NADH + H(+) [RHEA:31187]
  (3S)-hydroxyoctanoyl-CoA + NAD(+) = 3-oxooctanoyl-CoA + NADH + H(+) [RHEA:31195]
  (3S)-hydroxyhexadecanoyl-CoA = (2E)-hexadecenoyl-CoA + H2O [RHEA:31163]
  (3S)-hydroxytetradecanoyl-CoA + NAD(+) = 3-oxotetradecanoyl-CoA + NADH + H(+) [RHEA:31167]
  (3S)-hydroxyoctanoyl-CoA = (2E)-octenoyl-CoA + H2O [RHEA:31199]
  (3S)-3-hydroxydodecanoyl-CoA = (2E)-dodecenoyl-CoA + H2O [RHEA:31075]
  (3S)-3-hydroxydodecanoyl-CoA + NAD(+) = 3-oxododecanoyl-CoA + NADH + H(+) [RHEA:31179]
  1'-[1,2-di-(9Z,12Z-octadecadienoyl)-sn-glycero-3-phospho]-3'-[1-(9Z,12Z-octadecadienoyl)-sn-glycero-3-phospho]-glycerol + (9Z,12Z)-octadecadienoyl-CoA = 1',3'-bis-[1,2-di-(9Z,12Z-octadecadienoyl)-sn-glycero-3-phospho]-glycerol + CoA [RHEA:43672]
  a long-chain (3S)-3-hydroxy fatty acyl-CoA + NAD(+) = a long-chain 3-oxo-fatty acyl-CoA + NADH + H(+) [RHEA:52656]
  1'-[1,2-di-(9Z,12Z-octadecadienoyl)-sn-glycero-3-phospho]-3'-[1-(9Z,12Z-octadecadienoyl)-sn-glycero-3-phospho]-glycerol + hexadecanoyl-CoA = 1'-[1,2-di-(9Z,12Z-octadecadienoyl)-sn-glycero-3-phospho]-3'-[1-(9Z,12Z-octadecadienoyl)-2-hexadecanoyl-sn-glycero-3-phospho]-glycerol + CoA [RHEA:43680]
  1'-[1,2-di-(9Z,12Z-octadecadienoyl)-sn-glycero-3-phospho]-3'-[1-(9Z,12Z-octadecadienoyl)-sn-glycero-3-phospho]-glycerol + (9Z)-octadecenoyl-CoA = 1'-[1,2-di-(9Z,12Z-octadecadienoyl)-sn-glycero-3-phospho]-3'-[1-(9Z,12Z-octadecadienoyl)-2-(9Z-octadecenoyl)-sn-glycero-3-phospho]-glycerol + CoA [RHEA:43676]
Member: carnitine O-octanoyltransferase (EC 2.3.1.137). Genes: CROT (F6WN48)
  octanoyl-CoA + (R)-carnitine = O-octanoyl-(R)-carnitine + CoA [RHEA:17177]
  4,8-dimethylnonanoyl-CoA + (R)-carnitine = O-4,8-dimethylnonanoyl-(R)-carnitine + CoA [RHEA:44860]
Member: 3-hydroxyacyl-CoA dehydrogenase (EC 1.1.1.35); enoyl-CoA hydratase (EC 4.2.1.17); Delta(3)-Delta(2)-enoyl-CoA isomerase (EC 5.3.3.8). Genes: ENSMODG00000002671.4 (F7CYY8)
  a (3S)-3-hydroxyacyl-CoA + NAD(+) = a 3-oxoacyl-CoA + NADH + H(+) [RHEA:22432]
  a 4-saturated-(3S)-3-hydroxyacyl-CoA = a (3E)-enoyl-CoA + H2O [RHEA:20724]
  a (3E)-enoyl-CoA = a 4-saturated (2E)-enoyl-CoA [RHEA:45228]
  a (3Z)-enoyl-CoA = a 4-saturated (2E)-enoyl-CoA [RHEA:45900]
  (3S)-hydroxyhexadecanoyl-CoA + NAD(+) = 3-oxohexadecanoyl-CoA + NADH + H(+) [RHEA:31159]
  (3S)-hydroxyhexanoyl-CoA = (2E)-hexenoyl-CoA + H2O [RHEA:30547]
  (3S)-hydroxydecanoyl-CoA = (2E)-decenoyl-CoA + H2O [RHEA:31191]
  (3S)-hydroxydecanoyl-CoA + NAD(+) = 3-oxodecanoyl-CoA + NADH + H(+) [RHEA:31187]
  (3E)-decenoyl-CoA = (2E)-decenoyl-CoA [RHEA:45752]
  (3E)-hexenoyl-CoA = (2E)-hexenoyl-CoA [RHEA:45736]
  (3S)-hydroxyhexadecanoyl-CoA = (2E)-hexadecenoyl-CoA + H2O [RHEA:31163]
  (3E,5Z)-octadienoyl-CoA = (2E,5Z)-octadienoyl-CoA [RHEA:49932]
  (3Z)-hexenoyl-CoA = (2E)-hexenoyl-CoA [RHEA:45748]
  (3E,5Z)-tetradecadienoyl-CoA = (2E,5Z)-tetradecadienoyl-CoA [RHEA:47464]
  (2E)-hexadecenedioyl-CoA + H2O = (3S)-hydroxyhexadecanedioyl-CoA [RHEA:40259]
  (2S,3S)-3-hydroxy-2-methylbutanoyl-CoA = (2E)-2-methylbut-2-enoyl-CoA + H2O [RHEA:31119]
  (3S)-hydroxyhexadecanedioyl-CoA + NAD(+) = 3-oxohexadecanedioyl-CoA + NADH + H(+) [RHEA:40267]
Member: enoyl-CoA hydratase 2 (EC 4.2.1.119); (3R)-hydroxyacyl-CoA dehydrogenase (EC 1.1.1.n12); 3alpha,7alpha,12alpha-trihydroxy-5beta-cholest-24-enoyl-CoA hydratase (EC 4.2.1.107). Genes: HSD17B4 (F7CLZ9)
  a (3R)-3-hydroxyacyl-CoA = a (2E)-enoyl-CoA + H2O [RHEA:26526]
  a (3R)-3-hydroxyacyl-CoA + NAD(+) = a 3-oxoacyl-CoA + NADH + H(+) [RHEA:32711]
  (3R)-3-hydroxydecanoyl-CoA + NAD(+) = 3-oxodecanoyl-CoA + NADH + H(+) [RHEA:45832]
  (3R)-hydroxyoctanoyl-CoA + NAD(+) = 3-oxooctanoyl-CoA + NADH + H(+) [RHEA:40191]
  (24R,25R)-3alpha,7alpha,12alpha,24-tetrahydroxy-5beta-cholestan-26-oyl-CoA = (24E)-3alpha,7alpha,12alpha-trihydroxy-5beta-cholest-24-en-26-oyl-CoA + H2O [RHEA:18933]
  (2E)-hexadecenedioyl-CoA + H2O = (3R)-hydroxyhexadecanedioyl-CoA [RHEA:40255]
  (3R)-hydroxyhexadecanedioyl-CoA + NAD(+) = 3-oxohexadecanedioyl-CoA + NADH + H(+) [RHEA:40263]
  (3R)-hydroxyhexadecanoyl-CoA + NAD(+) = 3-oxohexadecanoyl-CoA + NADH + H(+) [RHEA:40243]
  (2E)-octenoyl-CoA + H2O = (3R)-hydroxyoctanoyl-CoA [RHEA:40187]
  (3R)-3-hydroxydecanoyl-CoA = (2E)-decenoyl-CoA + H2O [RHEA:45992]
  (24R,25R)-3alpha,7alpha,12alpha,24-tetrahydroxy-5beta-cholestan-26-oyl-CoA + NAD(+) = 3alpha,7alpha,12alpha-trihydroxy-24-oxo-5beta-cholestan-26-oyl-CoA + NADH + H(+) [RHEA:47088]
  (3R)-hydroxyhexadecanoyl-CoA = (2E)-hexadecenoyl-CoA + H2O [RHEA:39159]
Member. Genes: LOC100010920 (F7ESQ8)
  4,8-dimethylnonanoyl-CoA + (R)-carnitine = O-4,8-dimethylnonanoyl-(R)-carnitine + CoA [RHEA:44860]
Member. Genes: ECH1 (F6ZM87)
  (3E,5Z,8Z,11Z,14Z)-eicosapentaenoyl-CoA = (2E,4E,8Z,11Z,14Z)-eicosapentaenoyl-CoA [RHEA:45224]
  (3E,5Z)-octadienoyl-CoA = (2E,4E)-octadienoyl-CoA [RHEA:45244]
